One subsystem of EMBL GEMs Kosmotoga olearia TBF 19 5 1, a genome-scale metabolic model of Kosmotoga olearia TBF 19 5 1: 3 reactions and 4 genes.
The model file names no subsystems; reactions are grouped by the subsystem or pathway that their identifiers have in BiGG, VMH, KEGG or MetaCyc, so a group may be only a fragment of its pathway.

1. D Fructose 1 phosphate D glyceraldehyde 3 phosphate lyase, EC 4.1.2.13
   D-Fructose 1-phosphate ⇌ Dihydroxyacetone phosphate + D-Glyceraldehyde  (cytosol)
   Genes: WP_015868312.1 or WP_015868986.1

2. Mannose 1 phosphate guanylyltransferase, EC 2.7.7.13
   GTP + H+ + D-Mannose 1-phosphate → GDP-D-mannose + Diphosphate  (cytosol)
   Genes: WP_012744970.1

3. D sorbitol dehydrogenase  D fructose producing, EC 1.1.1.15
   NAD+ + D-Sorbitol → D-Fructose + H+ + NADH  (cytosol)
   Genes: WP_012744917.1

Subsystem: Fructose and mannose metabolism